Fatty acid degradation - Lautropia mirabilis
KEGG pathway lmir00071
Organism: Lautropia mirabilis (Prokaryotes > Bacteria > Betaproteobacteria > Lautropia)
Genes are placed on KEGG's reference pathway by orthology. The organism may not use every step.
Only part of this genome's gene assignments is listed here.
Class: Metabolism > Lipid metabolism

## Reactions
- trans-Hexadec-2-enoyl-CoA <=> (S)-3-Hydroxyhexadecanoyl-CoA. (S)-3-Hydroxyhexadecanoyl-CoA <=> trans-Hexadec-2-enoyl-CoA + H2O (R04738, EC 4.2.1.17). Catalysed by enoyl-CoA hydratase: echA8_1 (NCTC12852_00010).
- trans-Tetradec-2-enoyl-CoA <=> (S)-3-Hydroxytetradecanoyl-CoA. (S)-3-Hydroxytetradecanoyl-CoA <=> trans-Tetradec-2-enoyl-CoA + H2O (R04740, EC 4.2.1.17). Catalysed by enoyl-CoA hydratase: echA8_1.
- 2-trans-Dodecenoyl-CoA <=> (S)-3-Hydroxydodecanoyl-CoA. (S)-3-Hydroxydodecanoyl-CoA <=> 2-trans-Dodecenoyl-CoA + H2O (R04170, EC 4.2.1.17). Catalysed by enoyl-CoA hydratase: echA8_1.
- trans-Dec-2-enoyl-CoA <=> (S)-Hydroxydecanoyl-CoA. (S)-Hydroxydecanoyl-CoA <=> trans-Dec-2-enoyl-CoA + H2O (R04744, EC 4.2.1.17). Catalysed by enoyl-CoA hydratase: echA8_1.
- trans-Oct-2-enoyl-CoA <=> (S)-3-Hydroxyoctanoyl-CoA. (S)-3-Hydroxyoctanoyl-CoA <=> trans-Oct-2-enoyl-CoA + H2O (R04746, EC 4.2.1.17). Catalysed by enoyl-CoA hydratase: echA8_1.
- trans-Hex-2-enoyl-CoA <=> (S)-Hydroxyhexanoyl-CoA. (S)-Hydroxyhexanoyl-CoA <=> trans-Hex-2-enoyl-CoA + H2O (R04749, EC 4.2.1.17). Catalysed by enoyl-CoA hydratase: echA8_1.
- 3-Oxohexanoyl-CoA <=> Butanoyl-CoA + Acetyl-CoA. Acetyl-CoA + Butanoyl-CoA <=> CoA + 3-Oxohexanoyl-CoA (R01177, EC 2.3.1.9). Catalysed by acetyl-CoA C-acetyltransferase: thlA (NCTC12852_00396), NCTC12852_01561.
- Crotonoyl-CoA <=> (S)-3-Hydroxybutanoyl-CoA. (S)-3-Hydroxybutanoyl-CoA <=> Crotonoyl-CoA + H2O (R03026, EC 4.2.1.17). Catalysed by enoyl-CoA hydratase: echA8_1.
- Acetoacetyl-CoA <=> Acetyl-CoA. 2 Acetyl-CoA <=> CoA + Acetoacetyl-CoA (R00238, EC 2.3.1.9). Catalysed by acetyl-CoA C-acetyltransferase: thlA, NCTC12852_01561.
- Hexadecanoic acid <=> Palmitoyl-CoA. ATP + Hexadecanoic acid + CoA <=> AMP + Palmitoyl-CoA + Diphosphate (R01280, EC 6.2.1.3). Catalysed by long-chain-fatty-acid---CoA ligase: fadD_1 (NCTC12852_01562), fadD_2 (NCTC12852_02593).
- Glutaryl-CoA => Crotonoyl-CoA. Glutaryl-CoA + FAD <=> FADH2 + Crotonoyl-CoA + CO2 (R02487, EC 1.3.8.6). Catalysed by glutaryl-CoA dehydrogenase: NCTC12852_02266.
- Primary alcohol <=> Aldehyde. Primary alcohol + NAD+ <=> Aldehyde + NADH + H+ (R00623, EC 1.1.1.1). Catalysed by S-(hydroxymethyl)glutathione dehydrogenase / alcohol dehydrogenase: frmA (NCTC12852_01024).

## Modules complete in this genome
- beta-Oxidation, acyl-CoA synthesis (M00086)
